A KEGG organism pathway
Organism: Neorhizobium sp. SOG26 (Prokaryotes > Bacteria > Alphaproteobacteria > Neorhizobium)
Derived from the reference map by orthology, which does not show that the pathway is active here.

Interactions and regulation (reference wiring, genes placed by orthology):
- Key: -> activation, -| inhibition, => induced expression, =| repressed expression, --- binding, -+- dissociation, ..> indirect effect, -/- lost interaction, ... state change.
- CYG48_00970 [cheA]/CYG48_15430 [cheA]/CYG48_16700 [cheA] -> CYG48_00965 [cheY] group (CYG48_00965 [cheY], CYG48_00990 [cheY], CYG48_10255 [cheY], CYG48_15435 [cheY], CYG48_16705 [cheY]); CYG48_00985 [cheB]/CYG48_15405 [cheB]/CYG48_18405 [cheB] (phosphorylation)
- CYG48_00985 [cheB]/CYG48_15405 [cheB]/CYG48_18405 [cheB] -> CYG48_00330 [mcp] group (CYG48_00330 [mcp], CYG48_00955 [mcp], CYG48_01330 [mcp], CYG48_01910 [mcp], CYG48_01995 [mcp], CYG48_03510 [mcp], CYG48_07605 [mcp], CYG48_08525 [mcp], CYG48_10670 [mcp], CYG48_13485 [mcp], CYG48_15420 [mcp], CYG48_15885 [mcp], CYG48_16690 [mcp], CYG48_16875 [mcp], CYG48_17260 [mcp], CYG48_17620 [mcp], CYG48_18435 [mcp]) (demethylation, inhibition)
- CYG48_00330 [mcp] group -> the complex of CYG48_00975 [cheW] group (CYG48_00975 [cheW], CYG48_08340 [cheW], CYG48_13480 [cheW], CYG48_15415 [cheW], CYG48_15425 [cheW], CYG48_16685 [cheW], CYG48_16695 [cheW]) + CYG48_00970 [cheA]/CYG48_15430 [cheA]/CYG48_16700 [cheA]
- CYG48_00965 [cheY] group ..> the complex of fliN + CYG48_01040 [fliM] + CYG48_01030 [fliG]
- the complex of fliN + CYG48_01040 [fliM] + CYG48_01030 [fliG] ..> the complex of motA + motB
- CYG48_00995 [cheD] -> CYG48_00330 [mcp] group
- CYG48_00980 [cheR] group (CYG48_00980 [cheR], CYG48_15410 [cheR], CYG48_16680 [cheR], CYG48_18410 [cheR]) -> CYG48_00330 [mcp] group (methylation, inhibition)
- fliN -| CYG48_00965 [cheY] group (dephosphorylation)
- D-Ribose -> CYG48_11435 [rbsB] group (CYG48_11435 [rbsB], CYG48_14475 [rbsB], CYG48_17120 [rbsB], CYG48_17145 [rbsB])
- Dipeptide -> CYG48_14260 [dppA]/CYG48_21910 [dppA]/CYG48_22030 [dppA]

Genes:
- CYG48_00330: chemotaxis protein [K03406]
- CYG48_00955: globin-coupled sensor protein [K03406]
- CYG48_01330: methyl-accepting chemotaxis protein [K03406]
- CYG48_01910: chemotaxis protein [K03406]
- CYG48_01995: methyl-accepting chemotaxis protein [K03406]
- CYG48_03510: methyl-accepting chemotaxis protein [K03406]
- CYG48_07605: chemotaxis protein [K03406]
- CYG48_08525: methyl-accepting chemotaxis protein [K03406]
- CYG48_10670: hypothetical protein [K03406]
- CYG48_13485: chemotaxis protein [K03406]
- CYG48_15420: methyl-accepting chemotaxis protein [K03406]
- CYG48_15885: globin-coupled sensor protein [K03406]
- CYG48_16690: methyl-accepting chemotaxis protein [K03406]
- CYG48_16875: methyl-accepting chemotaxis protein [K03406]
- CYG48_17260: hypothetical protein [K03406]
- CYG48_17620: methyl-accepting chemotaxis protein [K03406]
- CYG48_18435: methyl-accepting chemotaxis protein [K03406]
- CYG48_11435: ABC transporter substrate-binding protein [K10439]
- CYG48_14475: ABC transporter [K10439]
- CYG48_17120: LacI family transcriptional regulator [K10439]
- CYG48_17145: ribose ABC transporter substrate-binding protein [K10439]
- CYG48_14260: ABC transporter substrate-binding protein [K12368]
- CYG48_21910: ABC transporter substrate-binding protein [K12368]
- CYG48_22030: peptide ABC transporter substrate-binding protein [K12368]
- CYG48_00970: chemotaxis protein CheA [K03407; EC 2.7.13.3]
- CYG48_15430: chemotaxis protein CheA [K03407; EC 2.7.13.3]
- CYG48_16700: chemotaxis protein CheA [K03407; EC 2.7.13.3]
- CYG48_00975: chemotaxis protein CheW [K03408]
- CYG48_08340: chemotaxis protein CheW [K03408]
- CYG48_13480: chemotaxis protein CheW [K03408]
- CYG48_15415: chemotaxis protein CheW [K03408]
- CYG48_15425: chemotaxis protein CheW [K03408]
- CYG48_16685: chemotaxis protein CheW [K03408]
- CYG48_16695: chemotaxis protein CheW [K03408]
- CYG48_00965: response regulator [K03413]
- CYG48_00990: hypothetical protein [K03413]
- CYG48_10255: hypothetical protein [K03413]
- CYG48_15435: two-component system response regulator [K03413]
- CYG48_16705: two-component system response regulator [K03413]
- CYG48_00985: chemotaxis response regulator protein-glutamate methylesterase [K03412; EC 3.1.1.61, 3.5.1.44]
- CYG48_15405: chemotaxis response regulator protein-glutamate methylesterase [K03412; EC 3.1.1.61, 3.5.1.44]
- CYG48_18405: chemotaxis protein CheB [K03412; EC 3.1.1.61, 3.5.1.44]
- CYG48_00995: chemotaxis protein CheD [K03411; EC 3.5.1.44]
- CYG48_00980: chemotaxis protein [K00575; EC 2.1.1.80]
- CYG48_15410: chemotaxis protein CheR [K00575; EC 2.1.1.80]
- CYG48_16680: chemotaxis protein CheR [K00575; EC 2.1.1.80]
- CYG48_18410: chemotaxis protein CheR [K00575; EC 2.1.1.80]
- CYG48_01030: flagellar motor switch protein FliG [K02410]
- CYG48_01040: flagellar motor switch protein FliM [K02416]
- fliN (CYG48_01035): flagellar motor switch protein FliN [K02417]
- motA (CYG48_01045): flagellar motor stator protein MotA [K02556]
- motB (CYG48_01170): flagellar motor protein MotB [K02557]

This pathway is Bacterial chemotaxis - Neorhizobium sp. SOG26.
KEGG pathway neo02030
Class: Cellular Processes > Cell motility
